# Cyb561d1
Organism: Mus musculus (translated from human by orthology)
Evidence: text mining, prediction, high-throughput screens or automatic expansion of pathway diagrams; not curated as such by hand
Identifier: A2AE42
Protein name: Probable transmembrane reductase CYB561D1

Text-mined or predicted regulation:
- Transcription factors without a cited paper, each regulates transcription of Cyb561d1: Ctcf [ENCODE-proximal, PAZAR, DoRothEA confidence D]; Egr1, Ets1, Foxa1, Gata3, Stat1, Tfap2c [PAZAR, DoRothEA confidence D]; Elf1, Fosl1 [ENCODE-proximal]